FMN biosynthesis in Facklamia languida CCUG 37842

Class: Cofactor biosynthesis. Proteins placed by automatic annotation (unreviewed entries).

Sub-pathway: FMN from riboflavin (ATP route)
Step 1 of 1: riboflavin kinase (EC 2.7.1.26); FAD synthase (EC 2.7.7.2). Genes: HMPREF9708_01379 (H3NKJ0)
  riboflavin + ATP = FMN + ADP + H(+) [RHEA:14357]
  FMN + ATP + H(+) = FAD + diphosphate [RHEA:17237]
